DNA replication in Lysinibacillus sphaericus

Class: Genetic information processing. Proteins placed by automatic annotation (unreviewed entries).

Member: ribonucleoside-diphosphate reductase (EC 1.17.4.1). Genes: FC756_13705 (A0A4U2YZC2), FC756_06885 (A0A4U2Z934), FC756_06890 (A0A4U2Z9F7)
  a 2'-deoxyribonucleoside 5'-diphosphate + [thioredoxin]-disulfide + H2O = a ribonucleoside 5'-diphosphate + [thioredoxin]-dithiol [RHEA:23252]
